Organism: Arabidopsis thaliana
Source: PlantRegMap

Targets with a motif in open or footprinted chromatin (233):
ABCI21, ADT1, AFH1, AGP18, AGT2, AHG1, AT1G04684, AT1G05860, AT1G10090, AT1G11785, AT1G12500, AT1G13608, AT1G14680, AT1G15830, AT1G16705, AT1G19530, AT1G21480, AT1G21790, AT1G22610, AT1G23560, AT1G26250, AT1G26640, AT1G26650, AT1G29470, AT1G49500,
AT1G55625, AT1G60525, AT1G66500, AT1G66510, AT1G70150, AT1G71420, AT1G71430, AT1G71865, AT1G76020, AT1G78040, AT1G78560, AT1G79290, AT1G80060, AT1G80930, AT2G04280, AT2G05590, AT2G05812, AT2G05920, AT2G14045, AT2G22795, AT2G23118, AT2G23120, AT2G32070, AT2G34300, AT2G35859,
AT2G37580, AT2G38365, AT2G40280, AT2G40400, AT2G42320, AT2G44060, AT2G45460, AT2G45710, AT2G45730, AT2G46120, AT2G46520, AT2G47844, AT2G47850, AT3G02250, AT3G02640, AT3G02645, AT3G03580, AT3G03890, AT3G05905, AT3G06770, AT3G07000, AT3G07010, AT3G07200, AT3G10810, AT3G11591,
AT3G13310, AT3G13500, AT3G14870, AT3G15480, AT3G16010, AT3G16350, AT3G17430, AT3G23300, AT3G26950, AT3G49230, AT3G56120, AT3G61320, AT3G62810, AT4G01400, AT4G12650, AT4G13110, AT4G13590, AT4G14360, AT4G14530, AT4G18030, AT4G18530, AT4G19410, AT4G20030, AT4G23030, AT4G26940,
AT4G27720, AT4G27840, AT4G29390, AT4G30780, AT4G31875, AT4G33060, AT4G33960, AT4G35025, AT4G35030, AT5G01670, AT5G01780, AT5G04710, AT5G06700, AT5G10110, AT5G11850, AT5G14050, AT5G16210, AT5G18850, AT5G20950, AT5G24990, AT5G26260, AT5G37480, AT5G37540, AT5G39410, AT5G40540,
AT5G42570, AT5G43520, AT5G43620, AT5G49110, AT5G49215, AT5G49370, AT5G50020, AT5G54720, AT5G55508, AT5G57830, AT5G59020, AT5G62290, AT5G63830, AT5G64230, AT5G64420, ATCHR12, ATG8E, ATX1, AXS2, BTI3, bZIP5, CAC1, CIP7, ckl4, COX17,
CPK15, cPT4, CYP706A1, DEAR2, DEAR3, DIC3, DRB4, ETP1, EXPA12, EXPB3, FBA8, FBW2, FDM3, FLA15, FLA17, FUT8, GATA6, GATA7, GATL2, GATL4, GH9A1, GH9B7, HCA2, HFR1, LCR69,
LEA18, LEA4-5, LYK4, MEI1, MES3, MFP1, MIR156d, MIR398a, MIR777, MPK19, MPK20, MSR1, MSR2, MTO3, MUR3, NDL3, NF-YB3, NKS1, NP3, NPX1, NRP1, NUDX19, OEP7, OPR1, OPT4,
PEX11D, PHT3;1, PMEPCRF, PMT6, POM1, PPa4, PRA1.B4, PUB43, QUA3, RAP2.10, RAP2.6, RHS12, RIBA2, RKP, ROC3, RSZ22, SDG20, SIP1, sks5, SLK1, SPL1, SRF8, SRO5, SUT2, TAF12,
TBL25, Tic20-II, TPR3, UDG4, VAB1, VFB1, WIP3, XT2

Regulon: AT3G60490 targets
